7,8-dihydroneopterin triphosphate biosynthesis in Aliidiomarina minuta

Class: Cofactor biosynthesis. Proteins placed by automatic annotation (unreviewed entries).

Sub-pathway: 7,8-dihydroneopterin triphosphate from GTP
Step 1 of 1: GTP cyclohydrolase I (EC 3.5.4.16). Genes: folE2 (CWE09_07160, A0A432W8S8)
  GTP + H2O = 7,8-dihydroneopterin 3'-triphosphate + formate + H(+) [RHEA:17473]
